MapMan bin: Cell cycle organisation > cell cycle control > regulation > MuvB/DREAM regulatory complexes > component TCX5/6
Species: Tarenaya hassleriana
Database: MapMan bin assignment (PLAZA 5.0)
Identifier: 13.1.2.1.3
Parent bin: Cell cycle organisation > cell cycle control > regulation > MuvB/DREAM regulatory complexes

Genes assigned to this bin (4):
- THA.LOC104804023
- THA.LOC104814714
- THA.LOC104818134
- THA.LOC104820052
